Pathway: Glycine, serine and threonine metabolism - Acetomicrobium mobile
KEGG pathway amo00260
Organism: Acetomicrobium mobile (Prokaryotes > Bacteria > Synergistota > Acetomicrobium)
Genes are placed on KEGG's reference pathway by orthology. The organism may not use every step.
Class: Metabolism > Amino acid metabolism

## Threonine biosynthesis, aspartate => homoserine => threonine (module M00018, complete in this genome)
1. L-Aspartate => 4-Phospho-L-aspartate. ATP + L-Aspartate <=> ADP + 4-Phospho-L-aspartate (R00480, EC 2.7.2.4). Catalysed by aspartate kinase: Anamo_0415, Anamo_0978.
2. 4-Phospho-L-aspartate => L-Aspartate 4-semialdehyde. L-Aspartate 4-semialdehyde + Orthophosphate + NADP+ <=> 4-Phospho-L-aspartate + NADPH + H+ (R02291, EC 1.2.1.11). Catalysed by aspartate-semialdehyde dehydrogenase: Anamo_0416.
3. L-Aspartate 4-semialdehyde <=> L-Homoserine. L-Homoserine + NAD+ <=> L-Aspartate 4-semialdehyde + NADH + H+ (R01773, EC 1.1.1.3). Catalysed by homoserine dehydrogenase: Anamo_0083, Anamo_1839, Anamo_1722. Alternatively: L-Homoserine + NADP+ <=> L-Aspartate 4-semialdehyde + NADPH + H+ (R01775, EC 1.1.1.3). Catalysed by homoserine dehydrogenase: Anamo_0083, Anamo_1839, Anamo_1722.
4. L-Homoserine => O-Phospho-L-homoserine. ATP + L-Homoserine <=> ADP + O-Phospho-L-homoserine (R01771, EC 2.7.1.39). Catalysed by homoserine kinase: Anamo_0414.
5. O-Phospho-L-homoserine => L-Threonine. O-Phospho-L-homoserine + H2O <=> L-Threonine + Orthophosphate (R01466, EC 4.2.3.1). Catalysed by threonine synthase: Anamo_0413, Anamo_1362.

## Glycine cleavage system (module M00621, complete in this genome)
1. Glycine + Lipoylprotein <=> [Protein]-S8-aminomethyldihydrolipoyllysine + CO2 (R03425, EC 1.4.4.2). Catalysed by glycine cleavage system P protein (glycine dehydrogenase) subunit 1: Anamo_0134, Anamo_1488, Anamo_1901; glycine cleavage system P protein (glycine dehydrogenase) subunit 2: Anamo_0135, Anamo_1487, Anamo_1900.
2. [Protein]-S8-aminomethyldihydrolipoyllysine + Tetrahydrofolate <=> Dihydrolipoylprotein + 5,10-Methylenetetrahydrofolate + Ammonia (R04125, EC 2.1.2.10). Catalysed by glycine cleavage system T protein (aminomethyltransferase): Anamo_1903.
3. Dihydrolipoylprotein => Lipoylprotein. Dihydrolipoylprotein + NAD+ <=> Lipoylprotein + NADH + H+ (R03815, EC 1.8.1.4). Catalysed by dihydrolipoyl dehydrogenase: Anamo_1266, Anamo_1899.
4. From the substrate of step 2: Glycine + Tetrahydrofolate => Ammonia + 5,10-Methylenetetrahydrofolate. Glycine + Tetrahydrofolate + NAD+ <=> 5,10-Methylenetetrahydrofolate + Ammonia + CO2 + NADH + H+ (R01221, EC 1.4.1.27). Catalysed by glycine cleavage system P protein (glycine dehydrogenase) subunit 1: Anamo_0134, Anamo_1488, Anamo_1901; glycine cleavage system P protein (glycine dehydrogenase) subunit 2: Anamo_0135, Anamo_1487, Anamo_1900; dihydrolipoyl dehydrogenase: Anamo_1266, Anamo_1899; glycine cleavage system T protein (aminomethyltransferase): Anamo_1903; glycine cleavage system H protein: Anamo_1902.

## Serine biosynthesis, glycerate-3P => serine (module M00020, partly present)
1. 3-Phospho-D-glycerate <=> 3-Phosphonooxypyruvate. 3-Phospho-D-glycerate + NAD+ <=> 3-Phosphonooxypyruvate + NADH + H+ (R01513, EC 1.1.1.95). Catalysed by D-3-phosphoglycerate dehydrogenase / 2-oxoglutarate reductase: Anamo_1827, Anamo_2076.
2. 3-Phosphonooxypyruvate <=> O-Phospho-L-serine. Reaction R04173. No gene is listed for this step.
3. O-Phospho-L-serine => L-Serine. O-Phospho-L-serine + H2O <=> L-Serine + Orthophosphate (R00582, EC 3.1.3.3). Catalysed by phosphoserine phosphatase: Anamo_2077.

## Further reactions
- Glycine <=> L-Serine. 5,10-Methylenetetrahydrofolate + Glycine + H2O <=> Tetrahydrofolate + L-Serine (R00945, EC 2.1.2.1). Catalysed by glycine hydroxymethyltransferase: Anamo_1061, Anamo_1366.
- L-Serine => Pyruvate. L-Serine <=> Pyruvate + Ammonia (R00220, EC 4.3.1.17, 4.3.1.19). Catalysed by L-serine dehydratase: Anamo_0162, Anamo_0163, Anamo_1955, Anamo_1623; threonine dehydratase: Anamo_2100.
- L-Threonine <=> Glycine. L-Threonine <=> Glycine + Acetaldehyde (R00751, EC 4.1.2.48). Catalysed by threonine aldolase: Anamo_1718.
- Glycine <=> L-2-Amino-3-oxobutanoic acid. Acetyl-CoA + Glycine <=> CoA + L-2-Amino-3-oxobutanoic acid (R00371, EC 2.3.1.29). Catalysed by glycine C-acetyltransferase: Anamo_0357.
- Glycine <=> L-Allothreonine. L-Allothreonine <=> Glycine + Acetaldehyde (R06171, EC 4.1.2.48). Catalysed by threonine aldolase: Anamo_1718.
- L-Threonine => 2-Oxobutanoate. L-Threonine <=> 2-Oxobutanoate + Ammonia (R00996, EC 4.3.1.19). Catalysed by threonine dehydratase: Anamo_2100.
- L-Serine => Phosphatidylserine. CDP-diacylglycerol + L-Serine <=> CMP + Phosphatidylserine (R01800, EC 2.7.8.8). Catalysed by CDP-diacylglycerol---serine O-phosphatidyltransferase: Anamo_0169.
- L-Serine => L-Tryptophan. L-Serine + Indoleglycerol phosphate <=> L-Tryptophan + D-Glyceraldehyde 3-phosphate + H2O (R02722, EC 4.2.1.20). Catalysed by tryptophan synthase alpha chain: Anamo_1811; tryptophan synthase beta chain: Anamo_1810.
- D-Glycerate => 2-Phospho-D-glycerate. D-Glycerate + ATP <=> 2-Phospho-D-glycerate + ADP (R08572, EC 2.7.1.165). Catalysed by glycerate 2-kinase: Anamo_1313.
- 2-Phospho-D-glycerate <=> 3-Phospho-D-glycerate (R01518, EC 5.4.2.12). Catalysed by 2,3-bisphosphoglycerate-independent phosphoglycerate mutase: Anamo_1801.

## Modules complete in this genome
- Threonine biosynthesis, aspartate => homoserine => threonine (M00018)
- Glycine cleavage system (M00621)
